Organism: Lysobacter arseniciresistens ZS79. Proteins placed by automatic annotation (unreviewed entries).

Sub-pathway: (S)-tetrahydrodipicolinate from L-aspartate
Step 2 of 4: aspartate-semialdehyde dehydrogenase (EC 1.2.1.11). Genes: asd (N799_10105, A0A0A0F1Z3)
  L-aspartate 4-semialdehyde + phosphate + NADP(+) = 4-phospho-L-aspartate + NADPH + H(+) [RHEA:24284]
Step 3 of 4: 4-hydroxy-tetrahydrodipicolinate synthase (EC 4.3.3.7). Genes: dapA (N799_08945, A0A0A0ET75)
  L-aspartate 4-semialdehyde + pyruvate = (2S,4S)-4-hydroxy-2,3,4,5-tetrahydrodipicolinate + H2O + H(+) [RHEA:34171]
Step 4 of 4: 4-hydroxy-tetrahydrodipicolinate reductase (EC 1.17.1.8). Genes: dapB (N799_11355, A0A0A0ETY1)
  (S)-2,3,4,5-tetrahydrodipicolinate + NAD(+) + H2O = (2S,4S)-4-hydroxy-2,3,4,5-tetrahydrodipicolinate + NADH + H(+) [RHEA:35323]
  (S)-2,3,4,5-tetrahydrodipicolinate + NADP(+) + H2O = (2S,4S)-4-hydroxy-2,3,4,5-tetrahydrodipicolinate + NADPH + H(+) [RHEA:35331]

Sub-pathway: LL-2,6-diaminopimelate from (S)-tetrahydrodipicolinate (succinylase route)
Step 1 of 3: 2,3,4,5-tetrahydropyridine-2,6-dicarboxylate N-succinyltransferase (EC 2.3.1.117). Genes: dapD (N799_03505, A0A0A0F1R4)
  (S)-2,3,4,5-tetrahydrodipicolinate + succinyl-CoA + H2O = (S)-2-succinylamino-6-oxoheptanedioate + CoA [RHEA:17325]
Step 3 of 3: succinyl-diaminopimelate desuccinylase (EC 3.5.1.18). Genes: dapE (N799_03515, A0A0A0F554)
  N-succinyl-(2S,6S)-2,6-diaminopimelate + H2O = (2S,6S)-2,6-diaminopimelate + succinate [RHEA:22608]

Sub-pathway: DL-2,6-diaminopimelate from LL-2,6-diaminopimelate
Step 1 of 1: diaminopimelate epimerase (EC 5.1.1.7). Genes: dapF (N799_04845, A0A0A0EZT7)
  (2S,6S)-2,6-diaminopimelate = meso-2,6-diaminopimelate [RHEA:15393]

Not placed at a step:
Other members. Genes: N799_01670 (A0A0A0F177)

Pathway: L-lysine biosynthesis via DAP pathway (amino-acid biosynthesis) in Lysobacter arseniciresistens ZS79.
